# Aminoacyl-tRNA biosynthesis - Leuconostoc citreum
KEGG pathway lci00970
Organism: Leuconostoc citreum (Prokaryotes > Bacteria > Bacilli > Leuconostoc)
Projected from a reference pathway through KEGG orthologs, so not all of it need apply to this organism.
Class: Genetic Information Processing > Translation

[Reactions]
L-Asparaginyl-tRNA(Asn) => L-Aspartyl-tRNA(Asn). L-Asparaginyl-tRNA(Asn) + L-Glutamate + Orthophosphate + ADP <=> L-Aspartyl-tRNA(Asn) + L-Glutamine + ATP + H2O (R04212, EC 6.3.5.6). Catalysed by aspartyl-tRNA(Asn)/glutamyl-tRNA(Gln) amidotransferase subunit A: gatA (LCK_01341); aspartyl-tRNA(Asn)/glutamyl-tRNA(Gln) amidotransferase subunit B: gatB (LCK_01340); aspartyl-tRNA(Asn)/glutamyl-tRNA(Gln) amidotransferase subunit C: gatC (LCK_01342).
L-Glutamate => L-Glutamyl-tRNA(Gln). ATP + L-Glutamate + tRNA(Gln) <=> AMP + Diphosphate + L-Glutamyl-tRNA(Gln) (R03651, EC 6.1.1.24). Catalysed by nondiscriminating glutamyl-tRNA synthetase: gltX (LCK_00160).
Glutaminyl-tRNA => L-Glutamyl-tRNA(Gln). Glutaminyl-tRNA + L-Glutamate + Orthophosphate + ADP <=> L-Glutamyl-tRNA(Gln) + L-Glutamine + ATP + H2O (R03905, EC 6.3.5.7). Catalysed by aspartyl-tRNA(Asn)/glutamyl-tRNA(Gln) amidotransferase subunit A: gatA; aspartyl-tRNA(Asn)/glutamyl-tRNA(Gln) amidotransferase subunit B: gatB; aspartyl-tRNA(Asn)/glutamyl-tRNA(Gln) amidotransferase subunit C: gatC.
L-Glutamate => L-Glutamyl-tRNA(Glu). tRNA(Glu) + L-Glutamate + ATP <=> L-Glutamyl-tRNA(Glu) + Diphosphate + AMP (R05578, EC 6.1.1.24). Catalysed by nondiscriminating glutamyl-tRNA synthetase: gltX.

[Other genes on the map]
LCK_t0006: tRNA-Ala [K14218]
LCK_t0015: tRNA-Ala [K14218]
LCK_t0051: tRNA-Ala [K14218]
LCK_t0070: tRNA-Ala [K14218]
LCK_t0017: tRNA-Arg [K14219]
LCK_t0021: tRNA-Arg [K14219]
LCK_t0031: tRNA-OTHER [K14219]
LCK_t0045: tRNA-Arg [K14219]
LCK_t0064: tRNA-Arg [K14219]
LCK_t0028: tRNA-Asn [K14220]
LCK_t0029: tRNA-Asn [K14220]
LCK_t0054: tRNA-Asn [K14220]
LCK_t0009: tRNA-Asp [K14221]
LCK_t0039: tRNA-Asp [K14221]
LCK_t0058: tRNA-Asp [K14221]
LCK_t0014: tRNA-Cys [K14222]
LCK_t0003: tRNA-Gln [K14223]
LCK_t0025: tRNA-Gln [K14223]
LCK_t0033: tRNA-Gln [K14223]
LCK_t0019: tRNA-Glu [K14224]
LCK_t0020: tRNA-Glu [K14224]
LCK_t0024: tRNA-Glu [K14224]
LCK_t0026: tRNA-Glu [K14224]
LCK_t0052: tRNA-Glu [K14224]
LCK_t0037: tRNA-Gly [K14225]
LCK_t0047: tRNA-Gly [K14225]
LCK_t0056: tRNA-Gly [K14225]
LCK_t0066: tRNA-Gly [K14225]
LCK_t0011: tRNA-His [K14226]
LCK_t0036: tRNA-Ile [K14227]
LCK_t0055: tRNA-Ile [K14227]
LCK_t0004: tRNA-Leu [K14228]
LCK_t0012: tRNA-Leu [K14228]
LCK_t0013: tRNA-Leu [K14228]
LCK_t0018: tRNA-Leu [K14228]
LCK_t0032: tRNA-Leu [K14228]
LCK_t0046: tRNA-Leu [K14228]
LCK_t0065: tRNA-Leu [K14228]
LCK_t0016: tRNA-Lys [K14229]
LCK_t0030: tRNA-Lys [K14229]
LCK_t0053: tRNA-Lys [K14229]
LCK_t0040: tRNA-Met [K14230]
LCK_t0042: tRNA-Met [K14230]
LCK_t0043: tRNA-Met [K14230]
LCK_t0059: tRNA-Met [K14230]
LCK_t0061: tRNA-Met [K14230]
LCK_t0062: tRNA-Met [K14230]
LCK_t0038: tRNA-Phe [K14231]
LCK_t0057: tRNA-Phe [K14231]
LCK_t0035: tRNA-Pro [K14232]
LCK_t0044: tRNA-Pro [K14232]
LCK_t0063: tRNA-Pro [K14232]
LCK_t0001: tRNA-Ser [K14233]
LCK_t0007: tRNA-Ser [K14233]
LCK_t0023: tRNA-Ser [K14233]
LCK_t0041: tRNA-Ser [K14233]
LCK_t0050: tRNA-Ser [K14233]
LCK_t0060: tRNA-Ser [K14233]
LCK_t0069: tRNA-Ser [K14233]
LCK_t0005: tRNA-Thr [K14234]
LCK_t0027: tRNA-Thr [K14234]
LCK_t0048: tRNA-Thr [K14234]
LCK_t0067: tRNA-Thr [K14234]
LCK_t0010: tRNA-Trp [K14235]
LCK_t0002: tRNA-Tyr [K14236]
LCK_t0034: tRNA-Tyr [K14236]
LCK_t0008: tRNA-Val [K14237]
LCK_t0049: tRNA-Val [K14237]
LCK_t0068: tRNA-Val [K14237]
